Methylglyoxal degradation in Pseudomonas frederiksbergensis

Class: Secondary metabolite metabolism. Proteins placed by automatic annotation (unreviewed entries).

Sub-pathway: (R)-lactate from methylglyoxal
Step 1 of 2: lactoylglutathione lyase (EC 4.4.1.5). Genes: BLL42_01510 (A0A1J0EEE4), BK666_02940 (A0A423KGX5)
  (R)-S-lactoylglutathione = methylglyoxal + glutathione [RHEA:19069]
Step 2 of 2: hydroxyacylglutathione hydrolase (EC 3.1.2.6). Genes: gloB (BLL42_01115, A0A1J0EEI5), gloB (BK666_25605, A0A423JT70)
  an S-(2-hydroxyacyl)glutathione + H2O = a 2-hydroxy carboxylate + glutathione + H(+) [RHEA:21864]
